A KEGG organism pathway
Organism: Spiribacter salinus (Prokaryotes > Bacteria > other Gammaproteobacteria > Spiribacter)
The steps and any description are KEGG's general ones. This genome's genes are matched to them by orthology.

Reaction sequence 1:
1) UMP <=> UDP. ATP + UMP <=> ADP + UDP (R00158, EC 2.7.4.22). Catalysed by uridylate kinase: SPISAL_04490.
2) UDP <=> UTP. ATP + UDP <=> ADP + UTP (R00156, EC 2.7.4.6). Catalysed by nucleoside-diphosphate kinase: SPISAL_02975.
3) UTP => CTP. ATP + UTP + Ammonia <=> ADP + Orthophosphate + CTP (R00571, EC 6.3.4.2). Catalysed by CTP synthase: pyrG (SPISAL_04410). Alternatively: ATP + UTP + L-Glutamine + H2O <=> ADP + Orthophosphate + CTP + L-Glutamate (R00573, EC 6.3.4.2). Catalysed by CTP synthase: pyrG.
4) CTP <=> CDP. ATP + CDP <=> ADP + CTP (R00570, EC 2.7.4.6). Catalysed by nucleoside-diphosphate kinase: SPISAL_02975.

Reaction sequence 2:
1) L-Glutamine => Carbamoyl phosphate. 2 ATP + L-Glutamine + HCO3- + H2O <=> 2 ADP + Orthophosphate + L-Glutamate + Carbamoyl phosphate (R00575, EC 6.3.5.5). Catalysed by carbamoyl-phosphate synthase large subunit: SPISAL_03055; carbamoyl-phosphate synthase small subunit: SPISAL_03050.
2) Carbamoyl phosphate => N-Carbamoyl-L-aspartate. Carbamoyl phosphate + L-Aspartate <=> Orthophosphate + N-Carbamoyl-L-aspartate (R01397, EC 2.1.3.2). Catalysed by aspartate carbamoyltransferase catalytic subunit: pyrB (SPISAL_01625).
3) N-Carbamoyl-L-aspartate <=> (S)-Dihydroorotate. (S)-Dihydroorotate + H2O <=> N-Carbamoyl-L-aspartate (R01993, EC 3.5.2.3). Catalysed by dihydroorotase: SPISAL_01620, SPISAL_02460.
4) (S)-Dihydroorotate <=> Orotate. (S)-Dihydroorotate + Quinone <=> Orotate + Hydroquinone (R01868, EC 1.3.5.2). Catalysed by dihydroorotate dehydrogenase: SPISAL_04300.
5) Orotate + 5-Phospho-alpha-D-ribose 1-diphosphate <=> Orotidine 5'-phosphate. Orotidine 5'-phosphate + Diphosphate <=> Orotate + 5-Phospho-alpha-D-ribose 1-diphosphate (R01870, EC 2.4.2.10). Catalysed by orotate phosphoribosyltransferase: pyrE (SPISAL_01035).
6) Orotidine 5'-phosphate => UMP. Orotidine 5'-phosphate <=> UMP + CO2 (R00965, EC 4.1.1.23). Catalysed by orotidine-5'-phosphate decarboxylase: SPISAL_03405.

Reaction sequence 3:
1) UDP => dUDP. dUDP + Thioredoxin disulfide + H2O <=> Thioredoxin + UDP (R02018, EC 1.17.4.1). Catalysed by ribonucleoside-diphosphate reductase alpha chain: SPISAL_06220.
2) dUDP <=> dUTP. ATP + dUDP <=> ADP + dUTP (R02331, EC 2.7.4.6). Catalysed by nucleoside-diphosphate kinase: SPISAL_02975.
3) dUTP => dUMP. dUTP + H2O <=> dUMP + Diphosphate (R02100, EC 3.6.1.23). Catalysed by dUTP diphosphatase: SPISAL_01055.
4) dUMP => dTMP. dUMP + 5,10-Methylenetetrahydrofolate <=> Dihydrofolate + dTMP (R02101, EC 2.1.1.45). Catalysed by thymidylate synthase: thyA (SPISAL_08205).
5) dTMP => dTDP. ATP + dTMP <=> ADP + dTDP (R02094, EC 2.7.4.9). Catalysed by dTMP kinase: tmk (SPISAL_04040).
6) dTDP <=> dTTP. ATP + dTDP <=> ADP + dTTP (R02093, EC 2.7.4.6). Catalysed by nucleoside-diphosphate kinase: SPISAL_02975.

Reaction sequence 4:
1) ADP => dADP. dADP + Thioredoxin disulfide + H2O <=> Thioredoxin + ADP (R02017, EC 1.17.4.1). Catalysed by ribonucleoside-diphosphate reductase alpha chain: SPISAL_06220.
2) dADP => dATP. ATP + dADP <=> ADP + dATP (R01137, EC 2.7.4.6). Catalysed by nucleoside-diphosphate kinase: SPISAL_02975.
3) New starting compound: GDP => dGDP. dGDP + Thioredoxin disulfide + H2O <=> GDP + Thioredoxin (R02019, EC 1.17.4.1). Catalysed by ribonucleoside-diphosphate reductase alpha chain: SPISAL_06220.
4) dGDP => dGTP. ATP + dGDP <=> ADP + dGTP (R01857, EC 2.7.4.6). Catalysed by nucleoside-diphosphate kinase: SPISAL_02975.
5) New starting compound: CDP => dCDP. dCDP + Thioredoxin disulfide + H2O <=> Thioredoxin + CDP (R02024, EC 1.17.4.1). Catalysed by ribonucleoside-diphosphate reductase alpha chain: SPISAL_06220.
6) dCDP <=> dCTP. ATP + dCDP <=> ADP + dCTP (R02326, EC 2.7.4.6). Catalysed by nucleoside-diphosphate kinase: SPISAL_02975.
7) New starting compound: UDP => dUDP. Reaction R02018 (SPISAL_06220), as in step 1 of reaction sequence 3.
8) dUDP <=> dUTP. Reaction R02331 (SPISAL_02975), as in step 2 of reaction sequence 3.

Further reactions:
* Uracil => UMP. UMP + Diphosphate <=> Uracil + 5-Phospho-alpha-D-ribose 1-diphosphate (R00966, EC 2.4.2.9). Catalysed by pyrimidine operon attenuation protein / uracil phosphoribosyltransferase: SPISAL_01630.
* UMP => Uridine. UMP + H2O <=> Uridine + Orthophosphate (R00963, EC 3.1.3.5). Catalysed by 5'/3'-nucleotidase: surE (SPISAL_04370).
* dUMP => dUDP. ATP + dUMP <=> ADP + dUDP (R02098, EC 2.7.4.9). Catalysed by dTMP kinase: tmk.
* dUMP => Deoxyuridine. dUMP + H2O <=> Deoxyuridine + Orthophosphate (R02102, EC 3.1.3.5). Catalysed by 5'/3'-nucleotidase: surE.
* dTMP => Thymidine. dTMP + H2O <=> Thymidine + Orthophosphate (R01569, EC 3.1.3.5). Catalysed by 5'/3'-nucleotidase: surE.
* dTTP => dTMP. dTTP + H2O <=> dTMP + Diphosphate (R11323, EC 3.6.1.9, 3.6.1.-). Catalysed by nucleoside triphosphate diphosphatase: mazG (SPISAL_04220); nucleoside triphosphate pyrophosphatase: SPISAL_07225.
* UTP => UMP. UTP + H2O <=> UMP + Diphosphate (R00662, EC 3.6.1.9, 3.6.1.-). Catalysed by nucleoside triphosphate diphosphatase: mazG; nucleoside triphosphate pyrophosphatase: SPISAL_07225.
* CTP => CMP. CTP + H2O <=> CMP + Diphosphate (R00515, EC 3.6.1.9, 3.6.1.-). Catalysed by nucleoside triphosphate diphosphatase: mazG; nucleoside triphosphate pyrophosphatase: SPISAL_07225.
* CMP => Cytidine. CMP + H2O <=> Cytidine + Orthophosphate (R00511, EC 3.1.3.5). Catalysed by 5'/3'-nucleotidase: surE.
* CMP <=> CDP. ATP + CMP <=> ADP + CDP (R00512, EC 2.7.4.25). Catalysed by CMP/dCMP kinase: SPISAL_03380.
* dCMP => Deoxycytidine. dCMP + H2O <=> Deoxycytidine + Orthophosphate (R01664, EC 3.1.3.5). Catalysed by 5'/3'-nucleotidase: surE.
* dCMP <=> dCDP. ATP + dCMP <=> ADP + dCDP (R01665, EC 2.7.4.25). Catalysed by CMP/dCMP kinase: SPISAL_03380.
* 2'-Deoxy-5-hydroxymethylcytidine-5'-diphosphate => 2'-Deoxy-5-hydroxymethylcytidine-5'-triphosphate. 2'-Deoxy-5-hydroxymethylcytidine-5'-diphosphate + ATP <=> 2'-Deoxy-5-hydroxymethylcytidine-5'-triphosphate + ADP (R00139, EC 2.7.4.6). Catalysed by nucleoside-diphosphate kinase: SPISAL_02975.
* dCTP => dUTP. dCTP + H2O <=> dUTP + Ammonia (R02325, EC 3.5.4.13). Catalysed by dCTP deaminase: dcd (SPISAL_02515).
* P1,P4-Bis(5'-uridyl) tetraphosphate => UTP. P1,P4-Bis(5'-uridyl) tetraphosphate + H2O <=> UTP + UMP (R00969, EC 3.6.1.17). Catalysed by bis(5'-nucleosidyl)-tetraphosphatase: SPISAL_01345.
* 3'-UMP => Uridine. 3'-UMP + H2O <=> Uridine + Orthophosphate (R01877, EC 3.1.3.6). Catalysed by 5'/3'-nucleotidase: surE.
* 3'-CMP => Cytidine. 3'-CMP + H2O <=> Cytidine + Orthophosphate (R02370, EC 3.1.3.6). Catalysed by 5'/3'-nucleotidase: surE.

Name of this pathway: Pyrimidine metabolism - Spiribacter salinus
KEGG pathway ssal00240
Class: Metabolism > Nucleotide metabolism

Modules complete in this genome:
* Pyrimidine ribonucleotide biosynthesis, UMP => UDP/UTP,CDP/CTP (M00052)
